# Folate transport and metabolism - Candidatus Chlorohelix allophototropha
KEGG pathway call04981
Organism: Candidatus Chlorohelix allophototropha (Prokaryotes > Bacteria > Chloroflexota > Chlorohelix)
Projected from a reference pathway through KEGG orthologs, so not all of it need apply to this organism.
Class: Organismal Systems > Digestive system

Genes:
OZ401_001141: serine hydroxymethyltransferase [K00600; EC 2.1.2.1]
OZ401_002600: aminotransferase class I/II-fold pyridoxal phosphate-dependent enzyme [K00600; EC 2.1.2.1]
OZ401_004503: serine hydroxymethyltransferase [K00600; EC 2.1.2.1]
metH (OZ401_000556): methionine synthase [K00548; EC 2.1.1.13]
